Pathway: Mycolic acid biosynthesis - Kaistella flava (ex Peng et al. 2021)
KEGG pathway kfa00074
Organism: Kaistella flava (ex Peng et al. 2021) (Prokaryotes > Bacteria > Bacteroidota > Kaistella)
Genes are placed on KEGG's reference pathway by orthology. The organism may not use every step.
Only part of this genome's gene assignments is listed here.
Class: Metabolism > Lipid metabolism

[Reactions]
* Malonyl-CoA + Acyl-carrier protein => Malonyl-[acyl-carrier protein]. Malonyl-CoA + Acyl-carrier protein <=> CoA + Malonyl-[acyl-carrier protein] (R01626, EC 2.3.1.39). Catalysed by [acyl-carrier-protein] S-malonyltransferase: fabD (Q73A0000_11100).

[Other genes on the map]
* Q73A0000_03160: acyl-ACP desaturase [K03921; EC 1.14.19.2, 1.14.19.11, 1.14.19.26]
